One subsystem of KBase model GCF_000172995.2, a genome-scale metabolic model of Halogeometricum borinquense DSM 11551: 7 reactions and 15 genes.
The model file names no subsystems; reactions are grouped by the subsystem or pathway that their identifiers have in BiGG, VMH, KEGG or MetaCyc, so a group may be only a fragment of its pathway.

1. isocitrate glyoxylate-lyase (succinate-forming), EC 4.1.3.1
   Isocitrate <-> Succinate + Glyoxalate  (cytosol)
   Genes: aceA

2. aldehyde dehydrogenase (glyoxylate, NAD)
   H2O + NAD + Glyoxalate <-> NADH + 2 H+ + Oxalate  (cytosol)
   Genes: HBOR_RS04610 and HBOR_RS17360 and HBOR_RS17070 and HBOR_RS17430 and HBOR_RS18380

3. 4-hydroxy-2-oxoglutarate glyoxylate-lyase (pyruvate-forming), EC 4.1.3.16, 4.1.3.42
   4-Hydroxy-2-oxoglutarate <-> Pyruvate + Glyoxalate  (cytosol)
   Genes: HBOR_RS10535

4. (R)-3-Hydroxybutanoyl-CoA:NADP+ oxidoreductase, EC 1.1.1.36
   NADP + (R)-3-Hydroxybutanoyl-CoA <-> NADPH + H+ + Acetoacetyl-CoA  (cytosol)
   Genes: fabG

5. hydrogen-peroxide:hydrogen-peroxide oxidoreductase, EC 1.11.1.21, 1.11.1.6
   2 H2O2 -> 2 H2O + O2  (cytosol)
   Genes: katG

6. 10-Formyltetrahydrofolate amidohydrolase, EC 3.5.1.10
   H2O + 10-Formyltetrahydrofolate -> Formate + H+ + Tetrahydrofolate  (cytosol)
   Genes: HBOR_RS03040

7. 2-Phosphoglycolate phosphohydrolase, EC 3.1.3.18
   H2O + 2-Phosphoglycolate -> Phosphate + Glycolate  (cytosol)
   Genes: HBOR_RS01465 and HBOR_RS03480 and HBOR_RS05685 and HBOR_RS09345 and HBOR_RS08170

Genes: aceA, fabG, HBOR_RS04610, HBOR_RS17360, HBOR_RS17070, HBOR_RS17430, HBOR_RS18380, katG, HBOR_RS10535, HBOR_RS03040, HBOR_RS01465, HBOR_RS03480, HBOR_RS05685, HBOR_RS09345, HBOR_RS08170

Subsystem: Glyoxylate and dicarboxylate metabolism